Pentose phosphate pathway in Phanerochaete carnosa HHB-10118-sp

Class: Carbohydrate degradation. Proteins placed by automatic annotation (unreviewed entries).

Sub-pathway: D-ribose 5-phosphate from D-ribulose 5-phosphate (non-oxidative stage)
Step 1 of 1: ribose-5-phosphate isomerase (EC 5.3.1.6). Genes: PHACADRAFT_259174 (K5W1L5)
  aldehydo-D-ribose 5-phosphate = D-ribulose 5-phosphate [RHEA:14657]

Sub-pathway: D-glyceraldehyde 3-phosphate and beta-D-fructose 6-phosphate from D-ribose 5-phosphate and D-xylulose 5-phosphate (non-oxidative stage)
Step 2 of 3: transaldolase (EC 2.2.1.2). Genes: PHACADRAFT_259510 (K5WS98)
  D-sedoheptulose 7-phosphate + D-glyceraldehyde 3-phosphate = D-erythrose 4-phosphate + beta-D-fructose 6-phosphate [RHEA:17053]

Sub-pathway: D-ribulose 5-phosphate from D-glucose 6-phosphate (oxidative stage)
Step 1 of 3: glucose-6-phosphate dehydrogenase (NADP(+)) (EC 1.1.1.49); glucose-6-phosphate dehydrogenase [NAD(P)(+)] (EC 1.1.1.363). Genes: PHACADRAFT_249261 (K5V8D7)
  D-glucose 6-phosphate + NADP(+) = 6-phospho-D-glucono-1,5-lactone + NADPH + H(+) [RHEA:15841]
Step 2 of 3: 6-phosphogluconolactonase (EC 3.1.1.31). Genes: PHACADRAFT_247118 (K5WAE9)
  6-phospho-D-glucono-1,5-lactone + H2O = 6-phospho-D-gluconate + H(+) [RHEA:12556]
Step 3 of 3: phosphogluconate dehydrogenase (NADP(+)-dependent, decarboxylating) (EC 1.1.1.44). Genes: PHACADRAFT_247125 (K5WAF4)
  6-phospho-D-gluconate + NADP(+) = D-ribulose 5-phosphate + CO2 + NADPH [RHEA:10116]

Sub-pathway: D-xylulose 5-phosphate from D-ribulose 5-phosphate (non-oxidative stage)
Step 1 of 1: ribulose-phosphate 3-epimerase (EC 5.1.3.1). Genes: PHACADRAFT_247708 (K5VE08)
  D-ribulose 5-phosphate = D-xylulose 5-phosphate [RHEA:13677]

Not placed at a step:
Other members. Genes: PHACADRAFT_213838 (K5VU22)
